Proline degradation in Lutibacter profundi LP1

Genome GCF_001543325.1 (Bacteroidota); 2 of 2 orthologous groups present.

- AdhE, Succinate-semialdehyde dehydrogenase (COG1012; EC 1.2.1.16): Lupro_RS04295 (WP_068206605.1, 499 aa), Lupro_RS05890 (WP_068207247.1, 528 aa), Lupro_RS06990 (WP_068207862.1, 542 aa), Lupro_RS07190 (WP_068207972.1, 286 aa), Lupro_RS07195 (WP_068207977.1, 487 aa), Lupro_RS08200 (WP_068208531.1, 516 aa), Lupro_RS11175 (WP_068210258.1, 471 aa)
- PutA, Proline dehydrogenase (COG0506; EC 1.5.5.2): Lupro_RS01025 (WP_068205642.1, 388 aa)
